Entner-Doudoroff pathway in Iodidimonas gelatinilytica

Class: Carbohydrate metabolism. Proteins placed by automatic annotation (unreviewed entries).

Member: phosphogluconate dehydratase (EC 4.2.1.12). Genes: edd (JCM17845_14210, A0A5A7MSV3)
  6-phospho-D-gluconate = 2-dehydro-3-deoxy-6-phospho-D-gluconate + H2O [RHEA:17277]
